L-alanine degradation via dehydrogenase pathway in Gandjariella thermophila

Class: Amino-acid degradation. Proteins placed by automatic annotation (unreviewed entries).

Sub-pathway: NH(3) and pyruvate from L-alanine
Step 1 of 1: alanine dehydrogenase (EC 1.4.1.1). Genes: ald (GTS_38450, A0A4D4JA70)
  L-alanine + NAD(+) + H2O = pyruvate + NH4(+) + NADH + H(+) [RHEA:18405]
